Lysine biosynthesis - Amycolatopsis mediterranei S699
KEGG pathway amn00300
Organism: Amycolatopsis mediterranei S699 (Prokaryotes > Bacteria > Actinomycetota > Amycolatopsis)
Genes are placed on KEGG's reference pathway by orthology. The organism may not use every step.
Class: Metabolism > Amino acid metabolism

Lysine biosynthesis, succinyl-DAP pathway, aspartate => lysine (module M00016, complete in this genome):
(1) L-Aspartate => 4-Phospho-L-aspartate. ATP + L-Aspartate <=> ADP + 4-Phospho-L-aspartate (R00480, EC 2.7.2.4). Catalysed by aspartate kinase: RAM_45575.
(2) 4-Phospho-L-aspartate => L-Aspartate 4-semialdehyde. L-Aspartate 4-semialdehyde + Orthophosphate + NADP+ <=> 4-Phospho-L-aspartate + NADPH + H+ (R02291, EC 1.2.1.11). Catalysed by aspartate-semialdehyde dehydrogenase: RAM_45570.
(3) L-Aspartate 4-semialdehyde => (2S,4S)-4-Hydroxy-2,3,4,5-tetrahydrodipicolinate. L-Aspartate 4-semialdehyde + Pyruvate <=> (2S,4S)-4-Hydroxy-2,3,4,5-tetrahydrodipicolinate + H2O (R10147, EC 4.3.3.7). Catalysed by 4-hydroxy-tetrahydrodipicolinate synthase: RAM_32310, RAM_38185, RAM_46040.
(4) (2S,4S)-4-Hydroxy-2,3,4,5-tetrahydrodipicolinate => 2,3,4,5-Tetrahydrodipicolinate. 2,3,4,5-Tetrahydrodipicolinate + NAD+ + H2O <=> (2S,4S)-4-Hydroxy-2,3,4,5-tetrahydrodipicolinate + NADH + H+ (R04198, EC 1.17.1.8). Catalysed by 4-hydroxy-tetrahydrodipicolinate reductase: RAM_32390. Alternatively: 2,3,4,5-Tetrahydrodipicolinate + NADP+ + H2O <=> (2S,4S)-4-Hydroxy-2,3,4,5-tetrahydrodipicolinate + NADPH + H+ (R04199, EC 1.17.1.8). Catalysed by 4-hydroxy-tetrahydrodipicolinate reductase: RAM_32390.
(5) 2,3,4,5-Tetrahydrodipicolinate => N-Succinyl-2-L-amino-6-oxoheptanedioate. Succinyl-CoA + 2,3,4,5-Tetrahydrodipicolinate + H2O <=> CoA + N-Succinyl-2-L-amino-6-oxoheptanedioate (R04365, EC 2.3.1.117). Catalysed by 2,3,4,5-tetrahydropyridine-2,6-dicarboxylate N-succinyltransferase: RAM_05245.
(6) N-Succinyl-2-L-amino-6-oxoheptanedioate <=> N-Succinyl-LL-2,6-diaminoheptanedioate. N-Succinyl-LL-2,6-diaminoheptanedioate + 2-Oxoglutarate <=> N-Succinyl-2-L-amino-6-oxoheptanedioate + L-Glutamate (R04475, EC 2.6.1.17). Catalysed by acetylornithine/N-succinyldiaminopimelate aminotransferase: argD (RAM_30975); N-succinyldiaminopimelate aminotransferase: RAM_02155.
(7) N-Succinyl-LL-2,6-diaminoheptanedioate => LL-2,6-Diaminoheptanedioate. N-Succinyl-LL-2,6-diaminoheptanedioate + H2O <=> Succinate + LL-2,6-Diaminoheptanedioate (R02734, EC 3.5.1.18). Catalysed by succinyl-diaminopimelate desuccinylase: RAM_05255.
(8) LL-2,6-Diaminoheptanedioate <=> meso-2,6-Diaminoheptanedioate (R02735, EC 5.1.1.7). Catalysed by diaminopimelate epimerase: RAM_12135.
(9) meso-2,6-Diaminoheptanedioate => L-Lysine. meso-2,6-Diaminoheptanedioate <=> L-Lysine + CO2 (R00451, EC 4.1.1.20). Catalysed by diaminopimelate decarboxylase: RAM_18455, RAM_20505, RAM_26620, RAM_40045, RAM_46055.

Further reactions:
* 2-Oxoadipate <=> L-2-Aminoadipate. L-2-Aminoadipate + 2-Oxoglutarate <=> 2-Oxoadipate + L-Glutamate (R01939, EC 2.6.1.39). Catalysed by 2-aminoadipate transaminase: RAM_47980.
* meso-2,6-Diaminoheptanedioate => UDP-N-acetylmuramoyl-L-alanyl-gamma-D-glutamyl-meso-2,6-diaminopimelate. ATP + UDP-N-acetylmuramoyl-L-alanyl-D-glutamate + meso-2,6-Diaminoheptanedioate <=> ADP + Orthophosphate + UDP-N-acetylmuramoyl-L-alanyl-gamma-D-glutamyl-meso-2,6-diaminopimelate (R02788, EC 6.3.2.13). Catalysed by UDP-N-acetylmuramoyl-L-alanyl-D-glutamate--2,6-diaminopimelate ligase: RAM_32090.
* UDP-N-acetylmuramoyl-L-alanyl-gamma-D-glutamyl-meso-2,6-diaminopimelate => UDP-N-acetylmuramoyl-L-alanyl-D-glutamyl-6-carboxy-L-lysyl-D-alanyl-D-alanine. ATP + UDP-N-acetylmuramoyl-L-alanyl-gamma-D-glutamyl-meso-2,6-diaminopimelate + D-Alanyl-D-alanine <=> ADP + Orthophosphate + UDP-N-acetylmuramoyl-L-alanyl-D-glutamyl-6-carboxy-L-lysyl-D-alanyl-D-alanine (R04617, EC 6.3.2.10). Catalysed by UDP-N-acetylmuramoyl-tripeptide--D-alanyl-D-alanine ligase: RAM_32085.
* L-Homoserine <=> L-Aspartate 4-semialdehyde. L-Homoserine + NAD+ <=> L-Aspartate 4-semialdehyde + NADH + H+ (R01773, EC 1.1.1.3). Catalysed by homoserine dehydrogenase: RAM_40040.
* L-Homoserine <=> L-Aspartate 4-semialdehyde. L-Homoserine + NADP+ <=> L-Aspartate 4-semialdehyde + NADPH + H+ (R01775, EC 1.1.1.3). Catalysed by homoserine dehydrogenase: RAM_40040.

Modules complete in this genome:
* Lysine biosynthesis, succinyl-DAP pathway, aspartate => lysine (M00016)
